MapMan bin: External stimuli response > pathogen > defense mechanisms > systemic acquired resistance (SAR) > NPR1-interactive transcription factor (TGA)
Species: Pisum sativum
Database: MapMan bin assignment (PLAZA 5.0)
Identifier: 26.9.3.1.2
Parent bin: External stimuli response > pathogen > defense mechanisms > systemic acquired resistance (SAR)

Genes assigned to this bin (2):
- Psat3g079000
- Psat4g145320
